Organism: Candidatus Nitrospira nitrificans. Proteins placed by automatic annotation (unreviewed entries).

Sub-pathway: 7,8-diaminononanoate from 8-amino-7-oxononanoate (SAM route)
Step 1 of 1: adenosylmethionine--8-amino-7-oxononanoate transaminase (EC 2.6.1.62). Genes: bioA (COMA2_130041, A0A0S4L9D6)
  (8S)-8-amino-7-oxononanoate + S-adenosyl-L-methionine = S-adenosyl-4-methylsulfanyl-2-oxobutanoate + (7R,8S)-7,8-diammoniononanoate [RHEA:16861]

Sub-pathway: biotin from 7,8-diaminononanoate
Step 1 of 2: dethiobiotin synthase (EC 6.3.3.3). Genes: bioD (COMA2_40157, A0A0S4LND0)
  (7R,8S)-7,8-diammoniononanoate + CO2 + ATP = (4R,5S)-dethiobiotin + ADP + phosphate + 3 H(+) [RHEA:15805]
Step 2 of 2: biotin synthase (EC 2.8.1.6). Genes: bioB (COMA2_120129, A0A0S4L6Q3)
  (4R,5S)-dethiobiotin + (sulfur carrier)-SH + 2 reduced [2Fe-2S]-[ferredoxin] + 2 S-adenosyl-L-methionine = (sulfur carrier)-H + biotin + 2 5'-deoxyadenosine + 2 L-methionine + 2 oxidized [2Fe-2S]-[ferredoxin] [RHEA:22060]

Not placed at a step:
Member: 8-amino-7-oxononanoate synthase (EC 2.3.1.47). Genes: bioF (COMA2_240042, A0A0S4LKX4)
  6-carboxyhexanoyl-[ACP] + L-alanine + H(+) = (8S)-8-amino-7-oxononanoate + holo-[ACP] + CO2 [RHEA:42288]

Pathway: biotin biosynthesis (cofactor biosynthesis) in Candidatus Nitrospira nitrificans.
